Malonyl-CoA biosynthesis in Tateyamaria omphalii

Class: Lipid metabolism. Proteins placed by automatic annotation (unreviewed entries).

Sub-pathway: malonyl-CoA from acetyl-CoA
Step 1 of 1: biotin carboxylase (EC 6.3.4.14). Genes: BWR18_02485 (A0A1P8MRN2)
  N(6)-biotinyl-L-lysyl-[protein] + hydrogencarbonate + ATP = N(6)-carboxybiotinyl-L-lysyl-[protein] + ADP + phosphate + H(+) [RHEA:13501]
Step 1 of 1: acetyl-CoA carboxytransferase (EC 2.1.3.15). Genes: accA (BWR18_14570, A0A1P8MXR3), accD (BWR18_17065, A0A1P8MYU1)
  N(6)-carboxybiotinyl-L-lysyl-[protein] + acetyl-CoA = N(6)-biotinyl-L-lysyl-[protein] + malonyl-CoA [RHEA:54728]
